Urea degradation in Trema orientale

Class: Nitrogen metabolism. Proteins placed by automatic annotation (unreviewed entries).

Sub-pathway: CO(2) and NH(3) from urea (urease route)
Step 1 of 1: urease (EC 3.5.1.5). Genes: TorRG33x02_213810 (A0A2P5EB84)
  urea + 2 H2O + H(+) = hydrogencarbonate + 2 NH4(+) [RHEA:20557]
